MapMan bin: Phytohormone action > signalling peptides > NCRP (non-cysteine-rich-peptide) category > PIP/PIPL-peptide activity
Species: Brassica oleracea
Database: MapMan bin assignment (PLAZA 5.0)
Identifier: 11.10.1.1
Parent bin: Phytohormone action > signalling peptides > NCRP (non-cysteine-rich-peptide) category
Child terms with annotated genes: Phytohormone action > signalling peptides > NCRP (non-cysteine-rich-peptide) category > PIP/PIPL-peptide activity > PIP/PIPL-precursor polypeptide (22); Phytohormone action > signalling peptides > NCRP (non-cysteine-rich-peptide) category > PIP/PIPL-peptide activity > PIP/PIPL peptide receptor (RLK7) (4)

Phytohormone action > signalling peptides > NCRP (non-cysteine-rich-peptide) category > PIP/PIPL-peptide activity > PIP/PIPL-precursor polypeptide (22):
- BolC1t00176H
- BolC1t00177H
- BolC1t01066H
- BolC3t19830H
- BolC3t20194H
- BolC3t20197H
- BolC4t23990H
- BolC5t30233H
- BolC5t31533H
- BolC5t32165H
- BolC7t42128H
- BolC7t46101H
- BolC7t46647H
- BolC7t46648H
- BolC8t47188H
- BolC8t47504H
- BolC8t48761H
- BolC8t49391H
- BolC8t51568H
- BolC8t51964H
- BolC9t55457H
- BolC9t56362H

Phytohormone action > signalling peptides > NCRP (non-cysteine-rich-peptide) category > PIP/PIPL-peptide activity > PIP/PIPL peptide receptor (RLK7) (4):
- BolC1t04407H
- BolC8t52453H
- BolC8t48964H
- BolC5t29566H
